ascorbate glutathione cycle

Organism: Oryza meridionalis
Source: OmeridionalisCyc enzyme list, placed on PMN pathways by enzyme name (computationally predicted pathway/genome database)

Reaction steps:
1. dehydroascorbate + 2 glutathione => L-ascorbate + glutathione disulfide (EC 1.8.5.1; 1.8.5.1-RXN)
   enzyme: dehydroascorbate reductase, encoded by OMERI11G17910, OMERI11G17920, OMERI11G17930, OMERI12G02780, OMERI06G10050, OMERI02G19880, OMERI01G06220, OMERI01G08990, OMERI05G01230
   follows step 4
2. 2 L-ascorbate + hydrogen peroxide + 2 H+ => 2 monodehydroascorbate radical + 2 H2O (EC 1.11.1.11; RXN-3521)
   enzyme: L-ascorbate peroxidase, encoded by OMERI12G02930, OMERI03G12250, OMERI02G20060, OMERI07G23900, OMERI08G17650, OMERI04G04650, OMERI04G11800, OMERI09G13470, OMERI04G19980, OMERI02G01760
   follows step 3
3. H+ + 2 monodehydroascorbate radical + NADPH => 2 L-ascorbate + NADP+ + 2 H+ (EC 1.6.5; RXN-3522)
   no enzyme is linked to this step in the database
4. 2 monodehydroascorbate radical => L-ascorbate + dehydroascorbate + 2 H+ (RXN-3523; spontaneous)
   follows step 2

Genes (19): OMERI11G17910, OMERI11G17920, OMERI11G17930, OMERI12G02780, OMERI06G10050, OMERI02G19880, OMERI01G06220, OMERI01G08990, OMERI05G01230, OMERI12G02930, OMERI03G12250, OMERI02G20060, OMERI07G23900, OMERI08G17650, OMERI04G04650, OMERI04G11800, OMERI09G13470, OMERI04G19980, OMERI02G01760

Identifier: PWY-2261
Synonyms: hydrogen peroxide detoxification
Pathway class: Reactive Oxygen Species Degradation
Evidence in the reference record: computational

Summary (from the reference record of this pathway):
Many metabolic processes, including respiration, photosynthetic electron transport and oxidation of glycolate in photorespiration, generate active oxygen species such as singleton oxygen and hydrogen peroxide. The toxic singleton oxygen and hydrogen peroxide can damage membrane lipids and certain enzymes and thus interrupt the cell function. The ascorbate-glutathione cycle scavenges hydrogen peroxide. In this cycle, ascorbate and glutathione are not consumed. They transfer reducing power from NADPH and reduce hydrogen peroxide to H2O. Hydrogen peroxide is reduced to H2O by ascorbate peroxidase using ascorbate, which generates monodehydroascorbate. Monodehydroascorbate is a radical. It can be reduced to ascorbate by monodehydroascorbate reductase. If not reduced rapidly, monodehydroascorbate is disproportionated into ascorbate and dehydroascorbate. Dehydroascorbate is reduced to ascorbate by dehydroascorbate reductase using reduced glutathione as the reducing agent. Oxidized glutathione is in-turn reduced by glutathione reductase using NADPH. The ascorbate-glutathione cycle presents in at least four different subcellular locations including the cytosol, chloroplast, mitochondrion and peroxisome. Studies of the Arabidopsis enzymes of the pathway show that the same set of enzymes, including ascorbate peroxidase, monodehydroascorbate reductase and glutathione reductase, are dual targeted to chloroplast and mitochondrion[PMID 12954611].
